Pathway: Cell cycle - Xenopus tropicalis (tropical clawed frog)
KEGG pathway xtr04110
Organism: Xenopus tropicalis (tropical clawed frog) (Eukaryotes > Animals > Amphibians > Anura)
Projected from a reference pathway through KEGG orthologs, so not all of it need apply to this organism.
Class: Cellular Processes > Cell growth and death

Mitotic cell cycle progression is accomplished through a reproducible sequence of events, DNA replication (S phase) and mitosis (M phase) separated temporally by gaps known as G1 and G2 phases. Cyclin-dependent kinases (CDKs) are key regulatory enzymes, each consisting of a catalytic CDK subunit and an activating cyclin subunit. CDKs regulate the cell's progression through the phases of the cell cycle by modulating the activity of key substrates. Downstream targets of CDKs include transcription factor E2F and its regulator Rb. Precise activation and inactivation of CDKs at specific points in the cell cycle are required for orderly cell division. Cyclin-CDK inhibitors (CKIs), such as p16Ink4a, p15Ink4b, p27Kip1, and p21Cip1, are involved in the negative regulation of CDK activities, thus providing a pathway through which the cell cycle is negatively regulated. Eukaryotic cells respond to DNA damage by activating signaling pathways that promote cell cycle arrest and DNA repair. In response to DNA damage, the checkpoint kinase ATM phosphorylates and activates Chk2, which in turn directly phosphorylates and activates p53 tumor suppressor protein. p53 and its transcriptional targets play an important role in both G1 and G2 checkpoints. ATR-Chk1-mediated protein degradation of Cdc25A protein phosphatase is also a mechanism conferring intra-S-phase checkpoint activation.

[Interactions and regulation (reference wiring, genes placed by orthology)]
  gsk3b inhibits ccnd1/ccndx/ccnd2 by phosphorylation.
  The complex of rbl1 + e2f4/e2f5 + tfdp1/tfdp2 represses expression of myc.
  myc inhibits zbtb17.
  zbtb17 induces expression of cdkn2b.
  cdkn2b inhibits the complex of cdk4/cdk6 + ccnd1/ccndx/ccnd2.
  The complex of cdk4/cdk6 + ccnd1/ccndx/ccnd2 inhibits rbl1/rbl2 and rb1 by phosphorylation.
  rbl1/rbl2 dissociates from the complex of tfdp1/tfdp2 + e2f4/e2f5.
  rb1 dissociates from the complex of tfdp1/tfdp2 + e2f1/e2f3.
  The complex of tfdp1/tfdp2 + e2f1/e2f3 induces expression of ccne2/ccne1.
  The complex of smad4/smad10 + smad2/smad3 induces expression of cdkn2b and cdkn1a.
  The complex of smad4/smad10 + smad2/smad3 represses expression of myc.
  cdkn1a inhibits the complex of cdk4/cdk6 + ccnd1/ccndx/ccnd2, the complex of cdk2 + ccne2/ccne1 and the complex of cdk2 + ccna2/ccna1.
  The complex of cdk2 + ccne2/ccne1 inhibits cdkn1b and rb1 by phosphorylation.
  cdkn1b binds the complex of cdk4/cdk6 + ccnd1/ccndx/ccnd2.
  cdkn1b inhibits the complex of cdk2 + ccna2/ccna1.
  The complex of cdk2 + ccna2/ccna1 inhibits cdc6, rb1, e2f1/e2f3 and fzr1 by phosphorylation.
  tgfb1/tgfb2 indirectly activates smad2/smad3.
  The complex of skp1/cul1/rbx1 + skp2 inhibits cdkn1b and cdkn1a by ubiquitination.
  mdm2 inhibits rb1 and tp53.
  tp53 induces expression of cdkn1a and gadd45b/gadd45g/gadd45a.
  gadd45b/gadd45g/gadd45a activates pcna.
  gadd45b/gadd45g/gadd45a inhibits ccnb1 group (ccnb1, ccnb1.2, ccnb2, ccnb5, ccnb3).
  pcna inhibits the complex of cdk4/cdk6 + ccnd1/ccndx/ccnd2.
  crebbp/ep300 activates tp53.
  prkdc activates tp53 by phosphorylation.
  atm/atr activates tp53 and chek1/chek2 by phosphorylation.
  chek1/chek2 activates tp53 by phosphorylation.
  chek1/chek2 inhibits cdc25a and cdc25b/cdc25c by phosphorylation.
  cdc25a activates cdk4/cdk6, cdk2 and cdk1 by dephosphorylation.
  cdc25b/cdc25c activates cdk1 by dephosphorylation.
  ttk activates mad1l1 by phosphorylation.
  mad1l1 activates mad2l1/mad2l2.
  cdkn2c inhibits the complex of cdk4/cdk6 + ccnd1/ccndx/ccnd2.
  cdkn2d inhibits the complex of cdk4/cdk6 + ccnd1/ccndx/ccnd2.
  bub1 binds bub3.
  ywhaz group (ywhaz, ywhab, ywhaq, ywhae, ywhah, ywhag) binds cdc25b/cdc25c.
  The complex of bub1b + mad2l1/mad2l2 + bub3 inhibits anapc1 group (anapc1, anapc2, cdc27, anapc4, anapc5, cdc16, anapc7, cdc23, anapc10, anapc11, cdc26, anapc13.2, anapc13, anapc15, anapc16).
  The complex of cdc20 + anapc1 group inhibits XB5905938 by ubiquitination.
  The complex of cdc20 + anapc1 group indirectly activates the complex of fzr1 + anapc1 group.
  XB5905938 inhibits espl1.
  espl1 inhibits the complex of smc3 + stag1/stag2/100486631 [STAG1_2] + rad21 + smc1b/smc1a.
  The complex of fzr1 + anapc1 group inhibits plk1 by ubiquitination.
  plk1 activates cdc25b/cdc25c by phosphorylation.
  plk1 inhibits pkmyt1 by phosphorylation.
  pkmyt1 inhibits cdk1 by phosphorylation.
  The complex of cdk7 + ccnh activates cdk1 and cdk2 by phosphorylation.
  The complex of cdk1 + ccna2/ccna1 phosphorylates rb1.
  The complex of cdk1 + ccnb1 group activates plk1 by phosphorylation.
  The complex of skp1/cul1/rbx1 + skp2 inhibits the complex of cdk2 + ccne2/ccne1 by ubiquitination.
  abl1 binds rb1.
  hdac2/hdac1 binds rb1.
  wee2/wee1 inhibits cdk1 by phosphorylation.
  The complex of fbxo5 + anapc1 group inhibits fzr1.
  cdc14a/cdc14b activates the complex of fzr1 + anapc1 group by dephosphorylation.
  tp53 represses expression of cdkn1a.
  cdkn1a indirectly inhibits fbxo5.

[Genes]
  cdc25b (100036608): M-phase inducer phosphatase 2 [K05866; EC 3.1.3.48]
  cdkn1a (100038054): cyclin-dependent kinase inhibitor 1 isoform X1 [K06625]
  ccnd2 (100038071): G1/S-specific cyclin-D2 [K10151]
  e2f4 (100038079): transcription factor E2F4 [K04682]
  smad4 (100038088): mothers against decapentaplegic homolog 4 [K04501]
  chek1 (100038224): serine/threonine-protein kinase Chk1 [K02216; EC 2.7.11.1]
  nipbl (100038237): nipped-B-like protein isoform X1 [K06672]
  crebbp (100101677): CREB-binding protein [K04498; EC 2.3.1.48]
  ccnb1 (100101736): G2/mitotic-specific cyclin-B1 [K05868]
  ppp2r5b (100101792): serine/threonine-protein phosphatase 2A 56 kDa regulatory subunit beta isoform [K11584]
  cdc25c (100124300): M-phase inducer phosphatase 3 [K05867; EC 3.1.3.48]
  bub1b (100125106): mitotic checkpoint serine/threonine-protein kinase BUB1 beta [K06637; EC 2.7.11.1]
  wee2 (100125126): wee1-like protein kinase 2 [K06632; EC 2.7.11.1]
  mad2l1 (100125170): mitotic spindle assembly checkpoint protein MAD2A [K02537]
  orc3 (100125181): origin recognition complex subunit 3 [K02605]
  tfdp2 (100126066): transcription factor Dp-2 [K09392]
  anapc15 (100135123): anaphase-promoting complex subunit 15 [K25228]
  pds5b (100135353): sister chromatid cohesion protein PDS5 homolog B [K11267]
  sgo1 (100135357): shugoshin 1 [K11580]
  cdkn2c (100144705): cyclin-dependent kinase 4 inhibitor C [K06622]
  chek2 (100144952): serine/threonine-protein kinase Chk2 [K06641; EC 2.7.11.1]
  fzr1 (100144958): fizzy-related protein homolog [K03364]
  cdca5 (100145078): sororin [K17390]
  smc1b (100145425): structural maintenance of chromosomes protein 1B [K06636]
  wee1 (100145524): uncharacterized protein LOC100145524 [K06632; EC 2.7.11.1]
  hdac8 (100145561): histone deacetylase 8 [K11405; EC 3.5.1.98]
  smc3 (100145671): structural maintenance of chromosomes protein 3 [K06669]
  pkmyt1 (100145798): membrane-associated tyrosine- and threonine-specific cdc2-inhibitory kinase [K06633; EC 2.7.11.1]
  e2f5 (100151699): transcription factor E2F5 [K04682]
  stag1 (100158523): cohesin subunit SA-1 [K06671]
  esco2 (100158558): N-acetyltransferase ESCO2 [K11268; EC 2.3.1.-]
  zmcm3 (100158601): maternal DNA replication licensing factor mcm3 isoform X2 [K02541; EC 5.6.2.3]
  espl1 (100158636): separin [K02365; EC 3.4.22.49]
  wapl (100170169): wings apart-like protein homolog [K25163]
  smad10 (100188925): mothers against decapentaplegic homolog 4 [K04501]
  rbl1 (100216140): retinoblastoma-like protein 1 [K04681]
  anapc4 (100216159): anaphase-promoting complex subunit 4 [K03351]
  skp2 (100216169): S-phase kinase-associated protein 2 [K03875]
  ccnb2 (100270772): cyclin B2 [K21770]
  stag2 (100379784): cohesin subunit SA-2 [K06671]
  cdt1 (100379812): DNA replication factor Cdt1 [K10727]
  rbx1 (100379935): E3 ubiquitin-protein ligase RBX1 [K03868; EC 2.3.2.32]
  dbf4b (100379975): protein DBF4 homolog B isoform X4 [K06629]
  atrx (100380046): transcriptional regulator ATRX isoform X1 [K10779]
  100486631: cohesin subunit SA-2 isoform X1 [K06671]
  mad2l1bp (100486914): MAD2L1-binding protein [K26093]
  gadd45b (100487013): growth arrest and DNA damage-inducible protein GADD45 beta [K04402]
  prkdc (100488663): DNA-dependent protein kinase catalytic subunit [K06642; EC 2.7.11.1]
  ticrr (100489448): treslin [K26117]
  gsk3b (100489648): glycogen synthase kinase-3 beta isoform X1 [K03083; EC 2.7.11.26]
  tgfb2 (100489680): transforming growth factor beta-2 proprotein [K13376]
  cdk6 (100489734): cyclin-dependent kinase 6 [K02091; EC 2.7.11.22]
  cdc14a (100490252): dual specificity protein phosphatase CDC14A isoform X1 [K06639; EC 3.1.3.16, 3.1.3.48]
  rbl2 (100490373): retinoblastoma-like protein 2 isoform X1 [K16332]
  pds5a (100490474): sister chromatid cohesion protein PDS5 homolog A isoform X1 [K11267]
  atm (100490767): serine-protein kinase ATM isoform X1 [K04728; EC 2.7.11.1]
  abl1 (100490771): tyrosine-protein kinase ABL1 isoform X1 [K06619; EC 2.7.10.2]
  rad21 (100492023): double-strand-break repair protein rad21 homolog [K06670]
  rb1 (100493114): retinoblastoma-associated protein [K06618]
  smc1a (100493711): structural maintenance of chromosomes protein 1A [K06636]
  e2f1 (100493924): transcription factor E2F1 [K17454]
  anapc13.2 (100494390): anaphase-promoting complex subunit 13 [K12456]
  ccnb3 (100494711): G2/mitotic-specific cyclin-B3 [K21771]
  atr (100495593): serine/threonine-protein kinase ATR isoform X1 [K06640; EC 2.7.11.1]
  knl1 (100497601): protein CASC5 [K11542]
  tgfb1 (100498430): transforming growth factor beta-1 proprotein [K13375]
  XB5905938 (100498440): securin isoform X5 [K06635]
  anapc2 (101731339): anaphase-promoting complex subunit 2 [K03349]
  cdkn1b (101732126): cyclin-dependent kinase inhibitor 1B [K06624]
  cdc26 (116408221): anaphase-promoting complex subunit CDC26 [K03359]
  ccnb5 (394448): cyclin B5 [K21770]
  cdk1 (394503): cyclin-dependent kinase 1 [K02087; EC 2.7.11.22, 2.7.11.23]
  cdc20 (394542): cell division cycle protein 20 homolog [K03363]
  ccnb1.2 (394726): cyclin B1 [K05868]
  ywhaz (394780): 14-3-3 protein zeta [K16197]
  trip13 (394836): pachytene checkpoint protein 2 homolog [K22399]
  mdm2 (394853): E3 ubiquitin-protein ligase Mdm2 isoform 1 [K06643; EC 2.3.2.27]
  ppp2r5c (394858): serine/threonine-protein phosphatase 2A 56 kDa regulatory subunit gamma isoform [K11584]
  ppp2r5e (394864): serine/threonine-protein phosphatase 2A 56 kDa regulatory subunit epsilon isoform [K11584]
  ppp2ca (394888): serine/threonine-protein phosphatase 2A catalytic subunit alpha isoform [K04382; EC 3.1.3.16]
  myc (395024): myc proto-oncogene protein [K04377]
  mcm6 (395030): zygotic DNA replication licensing factor mcm6 [K02542; EC 5.6.2.3]
  ppp2r1a (395042): serine/threonine-protein phosphatase 2A 65 kDa regulatory subunit A alpha isoform [K03456]
  plk1 (407937): serine/threonine-protein kinase PLK1 [K06631; EC 2.7.11.21]
  mcm7 (407945): DNA replication licensing factor mcm7 [K02210; EC 5.6.2.3]
  tp53 (431679): cellular tumor antigen p53 [K04451]
  ppp2r5a (447953): serine/threonine-protein phosphatase 2A 56 kDa regulatory subunit alpha isoform [K11584]
  hdac2 (447995): histone deacetylase 2 [K06067; EC 3.5.1.98]
  ppp2cb (448031): serine/threonine-protein phosphatase 2A catalytic subunit beta isoform [K04382; EC 3.1.3.16]
  ccnd1 (448045): G1/S-specific cyclin-D1 [K04503]
  mad2l2 (448122): mitotic spindle assembly checkpoint protein MAD2B isoform 1 [K13728]
  orc4 (448135): origin recognition complex subunit 4 [K02606]
  mcm4 (448137): DNA replication licensing factor mcm4 [K02212; EC 5.6.2.3]
  anapc16 (448194): anaphase-promoting complex subunit 16 [K25229]
  gadd45g (448442): growth arrest and DNA damage-inducible protein GADD45 gamma [K04402]
  ccna2 (448454): cyclin-A2 [K06627]
  mcm2 (448458): DNA replication licensing factor mcm2 [K02540; EC 5.6.2.3]
  ppp2r1b (448463): serine/threonine-protein phosphatase 2A 65 kDa regulatory subunit A beta isoform [K03456]
  cdc16 (448547): cell division cycle protein 16 homolog [K03353]
  cdkn2b (448767): cyclin-dependent kinase 4 inhibitor B [K04685]
  mad1l1 (448774): mitotic spindle assembly checkpoint protein MAD1 [K06679]
  ddx11 (493192): probable ATP-dependent DNA helicase DDX11 [K11273; EC 5.6.2.7]
  bub3 (493224): mitotic checkpoint protein BUB3 [K02180]
  smad3 (493272): mothers against decapentaplegic homolog 3 [K23605]
  pcna (493302): proliferating cell nuclear antigen [K04802]
  anapc5 (493326): anaphase-promoting complex subunit 5 [K03352]
  cdc6 (493356): cell division control protein 6 homolog [K02213]
  cdk2 (493498): cyclin-dependent kinase 2 [K02206; EC 2.7.11.22]
  ywhae (493518): 14-3-3 protein epsilon [K06630]
  e2f3 (496522): transcription factor E2F3 [K06620]
  ywhab (496529): 14-3-3 protein beta/alpha [K16197]
  zbtb17 (496558): zinc finger and BTB domain-containing protein 17 [K10500]
  ndc80 (496580): kinetochore protein NDC80 homolog [K11547]
  smad2 (496586): mothers against decapentaplegic homolog 2 [K04500]
  anapc11 (496610): anaphase-promoting complex subunit 11 [K03358]
  mau2 (548681): MAU2 chromatid cohesion factor homolog [K11266]
  ccndx (548862): cyclin Dx [K04503]
  tfdp1 (548888): transcription factor Dp-1 [K04683]
  gadd45a (548905): growth arrest and DNA damage-inducible protein GADD45 alpha [K04402]
  mcm6.2 (548975): maternal DNA replication licensing factor mcm6 [K02542; EC 5.6.2.3]
  ccna1 (548993): cyclin-A1 [K06627]
  ccnh (549010): cyclin-H [K06634]
  ccne2 (549021): G1/S-specific cyclin-E2 [K06626]
  anapc7 (549081): anaphase-promoting complex subunit 7 [K03354]
  ccne1 (549082): G1/S-specific cyclin-E1 [K06626]
  anapc10 (549146): anaphase-promoting complex subunit 10 [K03357]
  skp1 (549273): S-phase kinase-associated protein 1 [K03094]
  cdc7 (549335): cell division cycle 7-related protein kinase [K02214; EC 2.7.11.1]
  cdk4 (549496): cyclin-dependent kinase 4 [K02089; EC 2.7.11.22]
  cdc23 (549513): cell division cycle protein 23 homolog [K03355]
  aurkb (549613): aurora kinase B [K11479; EC 2.7.11.1]
  ywhah (549622): 14-3-3 protein eta [K16198]
  orc5 (549767): origin recognition complex subunit 5 [K02607]
  orc6 (549939): origin recognition complex subunit 6 [K02608]
  cdk7 (549973): cyclin-dependent kinase 7 [K02202; EC 2.7.11.22, 2.7.11.23]
  anapc13 (549994): anaphase-promoting complex subunit 13 [K12456]
  mcm5 (550081): DNA replication licensing factor mcm5 [K02209; EC 5.6.2.3]
  hdac1 (594953): histone deacetylase 1 [K06067; EC 3.5.1.98]
  ywhaq (594958): 14-3-3 protein theta [K16197]
  esco1 (733526): N-acetyltransferase ESCO1 [K11268; EC 2.3.1.-]
  fbxo5 (733555): F-box only protein 5 [K10292]
  cdc14b (733733): dual specificity protein phosphatase CDC14B [K06639; EC 3.1.3.16, 3.1.3.48]
  dbf4 (733748): protein DBF4 homolog A [K06629]
  cdc25a (733851): M-phase inducer phosphatase 1 [K06645; EC 3.1.3.48]
  ep300 (734023): histone acetyltransferase p300 isoform X4 [K04498; EC 2.3.1.48]
  orc1 (734048): origin recognition complex subunit 1 [K02603]
  mcm3 (734092): zygotic DNA replication licensing factor mcm3 [K02541; EC 5.6.2.3]
  cul1 (734121): cullin-1 [K03347]
  mtbp (779505): mdm2-binding protein [K26116]
  cdc45 (779545): cell division control protein 45 homolog [K06628]
  ywhag (779762): 14-3-3 protein gamma [K16198]
  cdc27 (779925): cell division cycle protein 27 homolog [K03350]
  ttk (780054): dual specificity protein kinase TTK [K08866; EC 2.7.12.1]
  orc2 (780267): origin recognition complex subunit 2 [K02604]
  bub1 (780291): mitotic checkpoint serine/threonine-protein kinase BUB1 [K02178; EC 2.7.11.1]
  cdkn2d (780300): cyclin-dependent kinase 4 inhibitor D [K06623]
  anapc1 (780327): anaphase-promoting complex subunit 1 [K03348]

[Related pathways]
  DNA replication; MAPK signaling pathway; Ubiquitin mediated proteolysis; Apoptosis

[References]
  Matsuoka S et al. D-type cyclin-binding regions of proliferating cell nuclear antigen. J Biol Chem 269:11030-6 (1994) PMID:7908906
  Welch PJ and Wang JY. A C-terminal protein-binding domain in the retinoblastoma protein regulates nuclear c-Abl tyrosine kinase in the cell cycle. Cell 75:779-90 (1993) PMID:8242749
  Macaluso M et al. Rb family proteins as modulators of gene expression and new aspects regarding the interaction with chromatin remodeling enzymes. Oncogene 25:5263-7 (2006) doi:10.1038/sj.onc.1209680
  Cobrinik D. Pocket proteins and cell cycle control. Oncogene 24:2796-809 (2005) doi:10.1038/sj.onc.1208619
  Boutros R et al. CDC25 phosphatases in cancer cells: key players? Good targets? Nat Rev Cancer 7:495-507 (2007) doi:10.1038/nrc2169
  Diehl JA et al. Glycogen synthase kinase-3beta regulates cyclin D1 proteolysis and subcellular localization. Genes Dev 12:3499-511 (1998) PMID:9832503
  Klein EA and Assoian RK. Transcriptional regulation of the cyclin D1 gene at a glance. J Cell Sci 121:3853-7 (2008) doi:10.1242/jcs.039131
  Sherr CJ and Roberts JM. CDK inhibitors: positive and negative regulators of G1-phase progression. Genes Dev 13:1501-12 (1999) doi:10.1101/gad.13.12.1501
  Shi Y and Massague J. Mechanisms of TGF-beta signaling from cell membrane to the nucleus. Cell 113:685-700 (2003) doi:10.1016/S0092-8674(03)00432-X
  Kamura T et al. Degradation of p57Kip2 mediated by SCFSkp2-dependent ubiquitylation. Proc Natl Acad Sci U S A 100:10231-6 (2003) doi:10.1073/pnas.1831009100
  Bond M et al. Biphasic effect of p21Cip1 on smooth muscle cell proliferation: role of PI 3-kinase and Skp2-mediated degradation. Cardiovasc Res 69:198-206 (2006) doi:10.1016/j.cardiores.2005.08.020
  Harris SL and Levine AJ. The p53 pathway: positive and negative feedback loops. Oncogene 24:2899-908 (2005) doi:10.1038/sj.onc.1208615
  Vogelstein B et al. Surfing the p53 network. Nature 408:307-10 (2000) doi:10.1038/35042675
  Smith ML et al. Interaction of the p53-regulated protein Gadd45 with proliferating cell nuclear antigen. Science 266:1376-80 (1994) PMID:7973727
  Petersen BO et al. Phosphorylation of mammalian CDC6 by cyclin A/CDK2 regulates its subcellular localization. EMBO J 18:396-410 (1999) PMID:9889196
  Sheu YJ and Stillman B. Cdc7-Dbf4 phosphorylates MCM proteins via a docking site-mediated mechanism to promote S phase progression. Mol Cell 24:101-13 (2006) doi:10.1016/j.molcel.2006.07.033
  Martinez AM et al. Dual phosphorylation of the T-loop in cdk7: its role in controlling cyclin H binding and CAK activity. EMBO J 16:343-54 (1997) PMID:9029154
  Lolli G and Johnson LN. CAK-Cyclin-dependent Activating Kinase: a key kinase in cell cycle control and a target for drugs? Cell Cycle 4:572-7 (2005) doi:10.4161/cc.4.4.1607
  Musacchio A and Salmon ED. The spindle-assembly checkpoint in space and time. Nat Rev Mol Cell Biol 8:379-93 (2007) doi:10.1038/nrm2163
  Uhlmann F. Chromosome cohesion and separation: from men and molecules. Curr Biol 13:R104-14 (2003) doi:10.1016/S0960-9822(03)00039-3
  Stegmeier F and Amon A. Closing mitosis: the functions of the Cdc14 phosphatase and its regulation. Annu Rev Genet 38:203-32 (2004) doi:10.1146/annurev.genet.38.072902.093051
  Moustakas A and Kardassis D. Regulation of the human p21/WAF1/Cip1 promoter in hepatic cells by functional interactions between Sp1 and Smad family members. Proc Natl Acad Sci U S A 95:6733-8 (1998) PMID:9618481
  de Boer HR et al. Controlling the response to DNA damage by the APC/C-Cdh1. Cell Mol Life Sci 73:949-60 (2016) doi:10.1007/s00018-015-2096-7
  Qiao X et al. APC/C-Cdh1: from cell cycle to cellular differentiation and genomic integrity. Cell Cycle 9:3904-12 (2010) doi:10.4161/cc.9.19.13585
